Phakopsora pachyrhizi PPUFV02 v2.1 (PpacPPUFV02)

Carbohydrate-active enzymes of this genome, by CAZy family (JGI protein ids).
Taxonomy ID: 170000
Lineage: cellular organisms; Eukaryota; Opisthokonta; Fungi; Dikarya; Basidiomycota; Pucciniomycotina; Pucciniomycetes; Pucciniales; Phakopsoraceae; Phakopsora
PMID: 37005409
Glycoside Hydrolases (GH) in 203 proteins; GlycosylTransferases (GT) in 140 proteins; Polysaccharide Lyases (PL) in 5 proteins; Carbohydrate Esterases (CE) in 21 proteins; Auxiliary Activitys (AA) in 83 proteins; Carbohydrate-Binding Modules (CBM) in 19 proteins

GH2
  3005600
  3017783
GH3
  4203443
  2997881
GH5
  4188924
  3269049
  3004305
  4194653
  1574701
  4190886
  4196382
  4189541
  1592602
  3003058
  3013683
  3014204
  1585174
  1539266
  1530927
  1534530
  1583857
  2999917
  4251850
  1535709
  4195301
  4195099
  810215
  3007941
  4189271
  4188899
  1782766
  3437933
  3018260
  4189088
  4196635
  3268968
  1696261
GH7
  4194543
  4188832
  3000154
  3922496
  2997297
  1548907
GH10
  3628404
  2997863
  329090
  329196
  329222
  2997860
  4247297
GH12
  1575074
  4212432
  1591203
GH13
  1592164
  3099182
  2999406
GH13+GH133
  4199480
GH13+GT5
  4191319
  3013339
GH15
  4191893
  4188960
GH16
  3001132
  3596604
  4274837
  4246637
  557185
  4199561
  4194101
  4201369
  3443308
GH17
  674092
  370347
  3691466
  1582434
  4199510
  3007560
  4195165
  3707454
GH18
  3011715
  1578367
  1584126
  1585906
  1588661
  1544380
  1573211
  1582445
  1535809
  1575275
  1586244
  1611988
  565970
  1594375
  1569175
  1549964
  4251302
  1549917
  1542542
  3183855
  1542767
  1591976
  1571452
  3012511
  1558839
  1552461
  1620655
  4193823
  4189808
  1556326
  1559114
  1536445
  1581686
  3005074
  1574728
  4190243
  3000799
GH20
  1578115
GH23
  3015489
GH26
  4195379
  3078697
  3971195
  4228529
  1594475
  1576125
  1181768
  1577651
  3001723
  310814
  4231397
GH27
  3715446
  3006427
  1616028
  3715415
GH27+CBM35
  238029
  3525848
  3007103
GH31
  3004943
  3014153
  1585471
  4195706
  4190655
  1589586
  4190049
  3007199
GH32
  4244260
  3456913
GH35
  4208637
  4208165
  4210120
  4205146
  1591197
GH36
  3009515
GH37
  1194878
  1573077
GH38
  4190388
GH43
  1531112
  3668154
  4109706
GH45
  1575194
GH47
  4237021
  3460096
  3437981
  1582049
  4230464
  4060618
  3889670
GH63
  4190722
GH71
  1601460
  3244878
  1331692
GH72+CBM43
  1573560
GH76
  1573985
  1574004
  3000624
  4198382
GH79
  3001867
  2998652
  4190491
  3017995
  4248077
  683848
  683847
GH81
  3638145
GH85
  3625133
GHnc
  1374806
  4194932
  4209742
  1657875
  1584696
  3007910
  3001948
  3006850
  4194353
  3009722
  3012421
  3009358
  3013851
  1604926
  2999557
  1657026
  3293670
  4195602
GT1
  3016870
  1589299
  4191214
  57965
  4189594
  1254508
  3007742
  1616220
  3004446
  1578589
  1584961
  1573545
  1565942
  1534917
  3003662
  3007138
  4195571
  1576202
  1465831
  3011299
  3861406
  3007901
  1583885
  4193663
  1589741
  604119
  1532749
  1543742
  4188927
GT2
  1582633
  4189081
  3291103
  4193956
  4193010
  4193618
  364931
  4195999
  4195546
  3001126
  4195212
  4193776
  4190614
GT3
  3087221
GT4
  4255527
  4202190
  3658256
  4195005
  3667888
GT8
  3001136
GT10
  3838687
GT15
  4189232
  4191005
GT20
  4189629
  1596013
GT21
  813963
  1579495
GT22
  4212000
  3010358
  4206718
  3002737
  469619
GT24
  3047742
GT25
  3016306
  3015700
  1578369
  1578823
  3016006
  1572974
  3003214
  4201623
  1575293
  1582666
  3005737
  1572601
  1593251
  3009849
  2998764
  3017422
  1581745
  1572657
  1576727
GT31
  1590427
  3771004
  1592873
  3005754
  4194681
GT32
  4194985
  1553255
GT33
  1577188
GT35
  4191174
GT39
  785116
  3372133
  3108429
  784995
GT41
  3920974
GT43
  1093738
  4191360
  3012480
GT48
  1579770
  4193178
  1592642
GT49
  3889691
  3011777
  3728318
GT50
  4189327
GT57
  3752295
  4228711
  1592117
  3658239
  1237444
GT58
  1588594
  4195091
GT59
  4245922
  4195001
  4227254
GT66
  3016019
  4222698
  3895016
GT69
  1575452
  3856795
GT71
  2999895
  469540
  1580280
  3003324
  3014054
GT76
  3499985
GT90
  3791857
  3824785
  3248817
  4252870
  4193273
  4190524
  3546613
GT139
  4190781
GTnc
  3030354
  4231377
  1636931
  3016004
PL1
  605454
  605602
PL3
  3016172
  871357
PL35
  4272420
CE4
  943056
  3014944
  3002262
  3089874
  4196187
  4193144
  1580765
  3416282
  1594318
  458351
  367397
  1593393
CE5
  4214570
  1578334
CE8
  3440510
  1589712
  3439996
  3100087
CEnc
  3087287
  1580030
  3245455
AA1
  3370329
  3003273
  3181571
  4193683
  4194274
  3007870
  1585063
  1574844
  4190606
  2997265
  4190607
AA2
  1590431
  1567945
AA3
  4192288
  1576075
  1574044
  4193723
  1573390
  4243840
  4196095
  4190501
  1576867
  4189586
  4190287
  4195369
  4192251
  4195729
  3875228
  1586834
  1583839
  4192691
  4194284
  4189711
  1573327
  4190601
  3014943
  1580421
  1575866
  4190736
  2999707
  1593575
  4191675
  4194219
  4191932
  4191863
  4191364
  1575138
  4193537
  4189228
  1575809
  4191559
  1589067
  2997629
  4189060
  1584673
  4188824
  4195801
  1576094
  2999949
  1573396
  4196151
  4189231
  4196680
  4194264
  1572428
  1576015
  4190683
  4189938
  1580114
  3006561
  1562410
  1591517
  1609415
  4196477
AA5
  4196431
  4196562
  1620539
  4212765
  4190362
  4196659
AA6
  4193052
AA9
  943610
  1575925
CBM12
  4189566
CBM13
  577211
CBM21
  4212485
CBM35
  4184702
CBM48
  3140996
  3740867
  3740715
CBM48+GH13
  1574053
CBM50
  482976
CBM63
  1580327
  1086860
  4221097
  3008372
  769526
  3583479